Organism: Acidimicrobium ferrooxidans DSM 10331, genome GCF_000023265.1 (Actinomycetota); 7 of 13 orthologous groups of one pathway present.

- PanB, Ketopantoate hydroxymethyltransferase (COG0413; EC 2.1.2.11): AFER_RS00205 (WP_049755508.1, 294 aa)
- PanE, Ketopantoate reductase (COG1893; EC 1.1.1.169): AFER_RS11300 (WP_015799151.1, 252 aa)
- GadA, Aspartate 1-decarboxylase (COG0076; EC 4.1.1.11): AFER_RS00375 (WP_012784166.1, 458 aa), AFER_RS08500 (WP_015799035.1, 470 aa)
- PanC, Pantothenate synthetase (pantoate--beta-alanine ligase, AMP-forming) (COG0414; EC 6.3.2.1): AFER_RS09865 (WP_015799289.1, 281 aa)
- CoaBC, Phosphopantothenoylcysteine synthetase (COG0452; EC 4.1.1.36;EC 6.3.2.5): AFER_RS08770 (WP_015799088.1, 400 aa)
- CoaD, Phosphopantetheine adenylyltransferase (COG0669; EC 2.7.7.3): AFER_RS07830 (WP_015798916.1, 161 aa)
- CoaE, Dephospho-CoA kinase (COG0237; EC 2.7.1.24): AFER_RS05180 (WP_015798435.1, 204 aa)
Not found in this genome: PanD (COG0853), aPPS (COG1701), CoaA (COG1072), PanK (COG5146), PoK (COG1829), CAB4 (COG1019)

Pathway or system: Pantothenate/CoA biosynthesis.
